# Cyanoamino acid metabolism - Aneurinibacillus soli
KEGG pathway asoc00460
Organism: Aneurinibacillus soli (Prokaryotes > Bacteria > Bacilli > Aneurinibacillus)
Projected from a reference pathway through KEGG orthologs, so not all of it need apply to this organism.
Class: Metabolism > Metabolism of other amino acids

Reactions
- L-Asparagine => L-Aspartate. L-Asparagine + H2O <=> L-Aspartate + Ammonia (R00485, EC 3.5.1.1). Catalysed by L-asparaginase: ansZ (CB4_03100).
- Glycine <=> L-Serine. 5,10-Methylenetetrahydrofolate + Glycine + H2O <=> Tetrahydrofolate + L-Serine (R00945, EC 2.1.2.1). Catalysed by glycine hydroxymethyltransferase: glyA_2 (CB4_01407), glyA_1 (CB4_00584), glyA_3 (CB4_02843).
